One subsystem of EMBL GEMs Bdellovibrio exovorus JSS, a genome-scale metabolic model of Bdellovibrio exovorus JSS: 29 reactions and 19 genes.
The model file names no subsystems; reactions are grouped by the subsystem or pathway that their identifiers have in BiGG, VMH, KEGG or MetaCyc, so a group may be only a fragment of its pathway.

- H2O + Two disacharide linked murein units, pentapeptide crosslinked tetrapeptide (A2pm->D-ala) (middle of chain) → Two linked disacharide pentapeptide and tetrapeptide murein units (uncrosslinked, middle of chain) in the periplasm. Murein D,D-endopeptidase (murein5px4p) (periplasm), encoded by WP_015470747.1.
- H2O + Three disacharide linked murein units (tetrapeptide crosslinked tetrapeptide (A2pm->D-ala) & tetrapeptide corsslinked tetrapeptide (A2pm->D-ala)) (middle of chain) → Three disacharide linked murein units (tetrapeptide crosslinked tetrapeptide (A2pm->D-ala), one uncrosslinked tetrapaptide) (middle of chain) in the periplasm. Murein D,D-endopeptidase (murein4px4px4p) (periplasm), encoded by WP_015470747.1.
- Three disacharide linked murein units (tetrapeptide crosslinked tetrapeptide (A2pm->D-ala), one uncrosslinked tetrapaptide) (middle of chain) → N-Acetyl-D-glucosamine(anhydrous)N-Acetylmuramyl-tetrapeptide + Two disacharide linked murein units, tetrapeptide corsslinked tetrapeptide (A2pm->D-ala) (middle of chain) in the periplasm. Murein lytic transglycosylase (murein4px4p4p) (periplasm), encoded by WP_015469596.1 or WP_015470269.1 or WP_015470347.1 or WP_015470511.1 or WP_015470866.1 or WP_083860481.1.
- N-Acetyl-D-glucosamine(anhydrous)N-Acetylmuramyl-tetrapeptide + H2O → L-alanine-D-glutamate-meso-2,6-diaminoheptanedioate-D-alanine + N-Acetyl-D-glucosamine(anhydrous)N-Acetylmuramic acid in the periplasm. N-Acetyl-D-glucosamine(anhydrous)N-Acetylmuramyl-tetrapeptide amidase (periplasm), encoded by WP_015470504.1.
- ATP [cytosol] + H2O [cytosol] + L-alanine-D-glutamate-meso-2,6-diaminoheptanedioate-D-alanine [periplasm] → L-alanine-D-glutamate-meso-2,6-diaminoheptanedioate-D-alanine [cytosol] + ADP [cytosol] + H+ [cytosol] + Phosphate [cytosol]. Tetrapeptide (LalaDgluMdapDala) transport via ABC system (periplasm), no gene assigned.
- L-alanine-D-glutamate-meso-2,6-diaminoheptanedioate-D-alanine + H2O → L-alanine-D-glutamate-meso-2,6-diaminoheptanedioate + D-Alanine in the cytosol. Tetrapeptide L,D-carboxypeptidase, encoded by WP_015470061.1.
- L-alanine-D-glutamate-meso-2,6-diaminoheptanedioate + ATP + UDP-N-acetylmuramate → ADP + H+ + Phosphate + UDP-N-acetylmuramoyl-L-alanyl-D-gamma-glutamyl-meso-2,6-diaminopimelate in the cytosol. UDP-N-acetylmuramate:L-alanyl-gamma-D-glutamyl-meso-diaminopimelate ligase, encoded by WP_015470059.1.
- L-alanine-D-glutamate-meso-2,6-diaminoheptanedioate-D-alanine + ATP + UDP-N-acetylmuramate → ADP + H+ + Phosphate + UDP-N-acetylmuramoyl-L-alanyl-D-gamma-glutamyl-meso-2,6-diaminopimelate-D-alanine in the cytosol. UDP-N-acetylmuramate:L-alanyl-gamma-D-glutamyl-meso-diaminopimelate-D-alanine ligase, encoded by WP_015470059.1.
- H2O + UDP-N-acetylmuramoyl-L-alanyl-D-gamma-glutamyl-meso-2,6-diaminopimelate-D-alanine → D-Alanine + UDP-N-acetylmuramoyl-L-alanyl-D-gamma-glutamyl-meso-2,6-diaminopimelate in the cytosol. UDP-N-acetylmuramoyl-L-alanyl-D-gamma-glutamyl-meso-2,6-diaminopimelate-D-alanine L,D-carboxypeptidase, encoded by WP_015470061.1.
- N-Acetyl-D-glucosamine(anhydrous)N-Acetylmuramic acid [periplasm] + H+ [periplasm] → N-Acetyl-D-glucosamine(anhydrous)N-Acetylmuramic acid [cytosol] + H+ [cytosol]. GlcNAc-anhMurNAc transport in via proton symport (periplasm), encoded by WP_015470895.1.
- N-Acetyl-D-glucosamine(anhydrous)N-Acetylmuramic acid + H2O → N-Acetyl-D-glucosamine + 1,6-anhydrous-N-Acetylmuramate in the cytosol. N-Acetyl-D-glucosamine(anhydrous)N-Acetylmuramyl beta -1,4-N-acetylglucosaminidase, encoded by WP_015468855.1.
- N-Acetyl-D-glucosamine + ATP → N-Acetyl-D-glucosamine 6-phosphate + ADP + H+ in the cytosol. N-acetylglucosamine kinase (EC 2.7.1.59), no gene assigned.
- 1,6-anhydrous-N-Acetylmuramate + ATP + H2O → N-acetylmuramate 6-phosphate + ADP + H+ in the cytosol. 1,6-anhydrous-N-Acetylmuramate kinase, encoded by WP_015468860.1.
- N-Acetyl-D-glucosamine(anhydrous)N-Acetylmuramyl-tetrapeptide [periplasm] + H+ [periplasm] → N-Acetyl-D-glucosamine(anhydrous)N-Acetylmuramyl-tetrapeptide [cytosol] + H+ [cytosol]. GlcNAc-anhMurNAc tetrapeptide transport in via proton symport (periplasm), encoded by WP_015470895.1.
- N-Acetyl-D-glucosamine(anhydrous)N-Acetylmuramyl-tetrapeptide + H2O → L-alanine-D-glutamate-meso-2,6-diaminoheptanedioate-D-alanine + N-Acetyl-D-glucosamine(anhydrous)N-Acetylmuramic acid in the cytosol. N-Acetyl-D-glucosamine(anhydrous)N-Acetylmuramyl-tetrapeptide amidase, encoded by WP_015470504.1.
- N-Acetyl-D-glucosamine(anhydrous)N-Acetylmuramyl-tetrapeptide + H2O → D-Alanine + N-Acetyl-D-glucosamine(anhydrous)N-Acetylmuramyl-tripeptide in the cytosol. N-Acetyl-D-glucosamine(anhydrous)N-Acetylmuramyl-tetrapeptide L,D-carboxypeptidase, encoded by WP_015470061.1.
- N-Acetyl-D-glucosamine(anhydrous)N-Acetylmuramyl-tripeptide + H2O → L-alanine-D-glutamate-meso-2,6-diaminoheptanedioate + N-Acetyl-D-glucosamine(anhydrous)N-Acetylmuramic acid in the cytosol. N-Acetyl-D-glucosamine(anhydrous)N-Acetylmuramyl-tripeptide amidase, encoded by WP_015470504.1.
- N-Acetyl-D-glucosamine(anhydrous)N-Acetylmuramyl-tripeptide + H2O → N-Acetyl-D-glucosamine + 1,6-anhydrous-N-Acetylmuramyl-tripeptide in the cytosol. N-Acetyl-D-glucosamine(anhydrous)N-Acetylmuramyl-tripeptide beta -1,4-N-acetylglucosaminidase, encoded by WP_015468855.1.
- 1,6-anhydrous-N-Acetylmuramyl-tripeptide + H2O → L-alanine-D-glutamate-meso-2,6-diaminoheptanedioate + 1,6-anhydrous-N-Acetylmuramate in the cytosol. Anhydrous-N-Acetylmuramyl-tripeptide amidase, encoded by WP_015470504.1.
- N-Acetyl-D-glucosamine(anhydrous)N-Acetylmuramyl-tetrapeptide + H2O → N-Acetyl-D-glucosamine + 1,6-anhydrous-N-Acetylmuramyl-tetrapeptide in the cytosol. N-Acetyl-D-glucosamine(anhydrous)N-Acetylmuramyl-tetrapeptide beta -1,4-N-acetylglucosaminidase, encoded by WP_015468855.1.
- 1,6-anhydrous-N-Acetylmuramyl-tetrapeptide + H2O → L-alanine-D-glutamate-meso-2,6-diaminoheptanedioate-D-alanine + 1,6-anhydrous-N-Acetylmuramate in the cytosol. Anhydrous-N-Acetylmuramyl-tetrapeptide amidase, encoded by WP_015470504.1.
- 1,6-anhydrous-N-Acetylmuramyl-tetrapeptide + H2O → D-Alanine + 1,6-anhydrous-N-Acetylmuramyl-tripeptide in the cytosol. Anhydrous-N-Acetylmuramyl-tetrapeptide L,D-carboxypeptidase, encoded by WP_015470061.1.
- H2O + Two disacharide linked murein units, tetrapeptide corsslinked tetrapeptide (A2pm->D-ala) (middle of chain) → Two linked disacharide tetrapeptide murein units (uncrosslinked, middle of chain) in the periplasm. Murein D,D-endopeptidase (murein4px4p) (periplasm), encoded by WP_015470747.1.
- Two linked disacharide tetrapeptide murein units (uncrosslinked, middle of chain) → 2 N-Acetyl-D-glucosamine(anhydrous)N-Acetylmuramyl-tetrapeptide in the periplasm. Murein lytic transglycosylase (murein4p4p) (periplasm), encoded by WP_015469596.1 or WP_015470269.1 or WP_015470347.1 or WP_015470511.1 or WP_015470866.1 or WP_083860481.1.
- H2O + Two disacharide linked murein units, tripeptide crosslinked tripeptide (A2pm->A2pm) (middle of chain) → Two linked disacharide tripeptide murein units (uncrosslinked, middle of chain) in the periplasm. Murein L,D-endopeptidase (murein3px3p) (periplasm), encoded by WP_015469546.1 or WP_015469822.1 or WP_015469886.1 or WP_015470253.1 or WP_015470918.1 or WP_015471278.1.
- Two linked disacharide tripeptide murein units (uncrosslinked, middle of chain) → 2 N-Acetyl-D-glucosamine(anhydrous)N-Acetylmuramyl-tripeptide in the periplasm. Murein lytic transglycosylase (murein3p3p) (periplasm), encoded by WP_015469596.1 or WP_015470269.1 or WP_015470347.1 or WP_015470511.1 or WP_015470866.1 or WP_083860481.1.
- N-Acetyl-D-glucosamine(anhydrous)N-Acetylmuramyl-tripeptide [periplasm] + H+ [periplasm] → N-Acetyl-D-glucosamine(anhydrous)N-Acetylmuramyl-tripeptide [cytosol] + H+ [cytosol]. GlcNAc-anhMurNAc tripeptide transport in via proton symport (periplasm), encoded by WP_015470895.1.
- H2O + Two disacharide linked murein units, pentapeptide corsslinked tripeptide (A2pm->A2pm) (middle of chain) → Two linked disacharide pentapeptide and tripeptide murein units (uncrosslinked, middle of chain) in the periplasm. Murein L,D-endopeptidase (murein5px3p) (periplasm), encoded by WP_015469546.1 or WP_015469822.1 or WP_015469886.1 or WP_015470253.1 or WP_015470918.1 or WP_015471278.1.
- Two linked disacharide tetrapeptide and tripeptide murein units (uncrosslinked, middle of chain) → N-Acetyl-D-glucosamine(anhydrous)N-Acetylmuramyl-tripeptide + N-Acetyl-D-glucosamine(anhydrous)N-Acetylmuramyl-tetrapeptide in the periplasm. Murein lytic transglycosylase (murein4p3p) (periplasm), encoded by WP_015469596.1 or WP_015470269.1 or WP_015470347.1 or WP_015470511.1 or WP_015470866.1 or WP_083860481.1.

Subsystem: Murein Recycling